One subsystem of EMBL GEMs Deinococcus phoenicis 1P10ME, a genome-scale metabolic model of Deinococcus phoenicis 1P10ME: 5 reactions and 4 genes.
The model file names no subsystems; reactions are grouped by the subsystem or pathway that their identifiers have in BiGG, VMH, KEGG or MetaCyc, so a group may be only a fragment of its pathway.

- FADH2 + Menaquinone 8 => FAD + Menaquinol 8 in the cytosol. Menaquinone:FAD oxidoreductase, encoded by WP_034357494.1 and WP_034357496.1 and WP_034360223.1.
- 2 Fe3+ [extracellular space] + Ubiquinol [cytosol] => 2 Fe2+ [extracellular space] + 2 H+ [extracellular space] + Ubiquinone [cytosol]. Quinon:iron(III) oxidoreductase, no gene assigned.
- 2 Flavodoxin reduced + H+ + NADH + 2 NADP+ <=> 2 Flavodoxin semi oxidized + NAD+ + 2 NADPH in the cytosol. Flavodoxin : nadp reductase, no gene assigned.
- FADH2 + 2 NAD+ + Ferredoxin (reduced form 4:2) <=> FAD + 2 NADH + Ferredoxin (oxidized form 4:2) in the cytosol. NAD:FAD oxidoreductase, encoded by WP_034357494.1 and WP_034357496.1.
- 3 H+ [cytosol] + NADH [cytosol] + Ubiquinone [cytosol] => NAD+ [cytosol] + 2 H+ [extracellular space] + Ubiquinol [cytosol]. NADH dehydrogenase, encoded by WP_034356598.1.

Subsystem: Energy Metabolism